ABC transporters - Pelobacter propionicus
KEGG pathway ppd02010
Organism: Pelobacter propionicus (Prokaryotes > Bacteria > Thermodesulfobacteriota > Pelobacter)
The steps and any description are KEGG's general ones. This genome's genes are matched to them by orthology.
Class: Environmental Information Processing > Membrane transport

The ATP-binding cassette (ABC) transporters form one of the largest known protein families, and are widespread in bacteria, archaea, and eukaryotes. They couple ATP hydrolysis to active transport of a wide variety of substrates such as ions, sugars, lipids, sterols, peptides, proteins, and drugs. The structure of a prokaryotic ABC transporter usually consists of three components; typically two integral membrane proteins each having six transmembrane segments, two peripheral proteins that bind and hydrolyze ATP, and a periplasmic (or lipoprotein) substrate-binding protein. Many of the genes for the three components form operons as in fact observed in many bacterial and archaeal genomes. On the other hand, in a typical eukaryotic ABC transporter, the membrane spanning protein and the ATP-binding protein are fused, forming a multi-domain protein with the membrane-spanning domain (MSD) and the nucleotide-binding domain (NBD).

Interactions and regulation (reference wiring, genes placed by orthology):
- Key: -> activation, -| inhibition, => induced expression, =| repressed expression, --- binding, -+- dissociation, ..> indirect effect, -/- lost interaction, ... state change.
- Orthophosphate is linked to the complex of Ppro_3160 [pstB]/Ppro_2840 [pstB] + Ppro_3159 [pstA]/Ppro_2841 [pstA] + Ppro_3158 [pstC]/Ppro_2842 [pstC] + Ppro_3157 [pstS] group (Ppro_3157 [pstS], Ppro_3493 [pstS], Ppro_2843 [pstS], Ppro_2676 [pstS]) (relation type not given)
- Tungstate is linked to the complex of Ppro_0892 [tupC] + Ppro_0891 [tupB] + Ppro_1542 [tupA] group (Ppro_1542 [tupA], Ppro_1482 [tupA], Ppro_1543 [tupA], Ppro_1451 [tupA]) (relation type not given)
- Lipopolysaccharide is linked to the complex of Ppro_2107 [wzt] + Ppro_2109 [wzm] (relation type not given)
- Lipo-oligosaccharide is linked to Ppro_2056 [nodJ] (relation type not given)
- Molybdate is linked to the complex of Ppro_1457 [modC] + Ppro_1458 [modB] + Ppro_1459 [modA]/Ppro_1963 [modA] (relation type not given)
- Lipoprotein is linked to the complex of Ppro_3016 [lolD] + Ppro_3015 [lolC_E_F] (relation type not given)
- Lipopolysaccharide is linked to the complex of Ppro_0973 [lptB] + Ppro_2744 [lptG]/Ppro_1639 [lptG] + Ppro_2743 [lptF]/Ppro_1638 [lptF] (relation type not given)
- L-Valine/L-Leucine/L-Isoleucine is linked to the complex of Ppro_1675 [livF] + Ppro_1674 [livG] + Ppro_1673 [livM] + Ppro_1672 [livH] + Ppro_1671 [livK]/Ppro_1970 [livK] (relation type not given)
- Phospholipid is linked to the complex of Ppro_0561 [mlaF]/Ppro_3213 [mlaF] + Ppro_0562 [mlaE]/Ppro_3208 [mlaE] + Ppro_0558 [mlaC] + Ppro_0560 [mlaD]/Ppro_3214 [mlaD] (relation type not given)
- Zinc cation is linked to the complex of Ppro_2138 [znuC] + Ppro_2137 [znuB] + Ppro_2139 [znuA] (relation type not given)
- Cobalt ion is linked to the complex of Ppro_1806 [cbiQ]/Ppro_1224 [cbiQ] + Ppro_1805 [cbiM] group (Ppro_1805 [cbiM], Ppro_1226 [cbiM], Ppro_1241 [cbiM], Ppro_1243 [cbiM]) + Ppro_1223 [cbiO]/Ppro_1807 [cbiO] + Ppro_1225 [cbiN]/Ppro_1240 [cbiN] (relation type not given)
- Nickel is linked to the complex of Ppro_1806 [cbiQ]/Ppro_1224 [cbiQ] + Ppro_1805 [cbiM] group + Ppro_1223 [cbiO]/Ppro_1807 [cbiO] + Ppro_1246 [cbiK] (relation type not given)
- Biotin is linked to Ppro_1539 [ecfT] (relation type not given)

Genes:
- Ppro_1542: ABC-type tungstate transport system, solute-binding protein [K05772]
- Ppro_1482: tungstate ABC transporter permease [K05772]
- Ppro_1543: ABC-type tungstate transport system, solute-binding protein [K05772]
- Ppro_1451: ABC-type tungstate transport system, solute-binding protein [K05772]
- Ppro_0891: binding-protein-dependent transport systems inner membrane component [K05773]
- Ppro_0892: tungstate/molybdate transport system ATP-binding protein [K06857; EC 7.3.2.6]
- Ppro_1459: molybdenum ABC transporter, periplasmic molybdate-binding protein [K02020]
- Ppro_1963: molybdenum ABC transporter, periplasmic molybdate-binding protein [K02020]
- Ppro_1458: molybdate ABC transporter, inner membrane subunit [K02018]
- Ppro_1457: molybdate ABC transporter, ATPase subunit [K02017; EC 7.3.2.5]
- Ppro_0558: toluene tolerance family protein [K07323]
- Ppro_0560: Mammalian cell entry related domain protein [K02067]
- Ppro_3214: Mammalian cell entry related domain protein [K02067]
- Ppro_0562: protein of unknown function DUF140 [K02066]
- Ppro_3208: protein of unknown function DUF140 [K02066]
- Ppro_0561: ABC transporter related protein [K02065]
- Ppro_3213: ABC transporter related protein [K02065]
- Ppro_3157: phosphate ABC transporter substrate-binding protein, PhoT family [K02040]
- Ppro_3493: phosphate ABC transporter substrate-binding protein, PhoT family [K02040]
- Ppro_2843: phosphate ABC transporter substrate-binding protein, PhoT family [K02040]
- Ppro_2676: phosphate ABC transporter substrate-binding protein, PhoT family [K02040]
- Ppro_3158: binding-protein-dependent transport systems inner membrane component [K02037]
- Ppro_2842: phosphate ABC transporter membrane protein 1, PhoT family [K02037]
- Ppro_3159: phosphate ABC transporter membrane protein 2, PhoT family [K02038]
- Ppro_2841: phosphate ABC transporter membrane protein 2, PhoT family [K02038]
- Ppro_3160: phosphate ABC transporter ATP-binding protein, PhoT family [K02036; EC 7.3.2.1]
- Ppro_2840: phosphate ABC transporter ATP-binding protein, PhoT family [K02036; EC 7.3.2.1]
- Ppro_1671: amino acid/amide ABC transporter substrate-binding protein, HAAT family [K01999]
- Ppro_1970: amino acid/amide ABC transporter substrate-binding protein, HAAT family [K01999]
- Ppro_1672: amino acid/amide ABC transporter membrane protein 1, HAAT family [K01997]
- Ppro_1673: amino acid/amide ABC transporter membrane protein 2, HAAT family [K01998]
- Ppro_1674: amino acid/amide ABC transporter ATP-binding protein 1, HAAT family [K01995]
- Ppro_1675: amino acid/amide ABC transporter ATP-binding protein 2, HAAT family [K01996]
- Ppro_2139: periplasmic solute binding protein [K09815]
- Ppro_2137: ABC-3 protein [K09816]
- Ppro_2138: ABC transporter related protein [K09817; EC 7.2.2.20]
- Ppro_1225: Cobalt transport protein CbiN [K02009]
- Ppro_1240: Cobalt transport protein CbiN [K02009]
- Ppro_1805: cobalamin (vitamin B12) biosynthesis CbiM protein [K02007]
- Ppro_1226: cobalamin biosynthesis protein CbiM [K02007]
- Ppro_1241: cobalamin biosynthesis protein CbiM [K02007]
- Ppro_1243: cobalamin (vitamin B12) biosynthesis CbiM protein [K02007]
- Ppro_1806: cobalt ABC transporter, inner membrane subunit CbiQ [K02008]
- Ppro_1224: cobalt ABC transporter, inner membrane subunit CbiQ [K02008]
- Ppro_1223: cobalt ABC transporter, ATPase subunit [K02006]
- Ppro_1807: cobalt ABC transporter, ATPase subunit [K02006]
- Ppro_1246: ABC-type Co2+ transport system periplasmic component-like protein [K10094]
- Ppro_1247: conserved hypothetical protein [K16915]
- Ppro_1539: cobalt transport protein [K16785]
- Ppro_2109: ABC-2 type transporter [K09690]
- Ppro_2107: ABC transporter related protein [K09691; EC 7.5.2.14]
- Ppro_2056: ABC-2 type transporter [K09694]
- Ppro_3015: lipoprotein releasing system, transmembrane protein, LolC/E family [K09808]
- Ppro_3016: ABC transporter related protein [K09810; EC 7.6.2.-]
- Ppro_2743: permease YjgP/YjgQ family protein [K07091]
- Ppro_1638: permease YjgP/YjgQ family protein [K07091]
- Ppro_2744: permease YjgP/YjgQ family protein [K11720]
- Ppro_1639: permease YjgP/YjgQ family protein [K11720]
- Ppro_0973: ABC transporter related protein [K06861; EC 7.5.2.5]
- Ppro_2411: cell division protein FtsX [K09811]
- Ppro_2412: cell division ATP-binding protein FtsE [K09812]
- Ppro_3025: ABC transporter related protein [K11085; EC 7.5.2.6]
- Ppro_0447: ABC transporter related protein [K18889]
- Ppro_2613: ABC transporter, transmembrane region [K18890]
- Ppro_2369: type I secretion system ATPase [K11004]
- Ppro_3547: ABC transporter related protein [K16012]
- Ppro_3546: ABC transporter related protein [K16013]
- Ppro_2219: ABC transporter related protein [K05685; EC 7.6.2.-]
